Protein ubiquitination in Fusarium pseudocircinatum

Class: Protein modification. Proteins placed by automatic annotation (unreviewed entries).

Other members. Genes: FPCIR_11938 (A0A8H5KSG8), FPCIR_10993 (A0A8H5KTM9), FPCIR_10129 (A0A8H5KYA8), FPCIR_9031 (A0A8H5L0X6), FPCIR_9732 (A0A8H5L110), FPCIR_7530 (A0A8H5LBH7), FPCIR_6495 (A0A8H5LDZ9), FPCIR_13590 (A0A8H5NPV6), FPCIR_11827 (A0A8H5NT95), FPCIR_10676 (A0A8H5NV06), FPCIR_9874 (A0A8H5NYS9), FPCIR_7448 (A0A8H5P1S3), FPCIR_4440 (A0A8H5PF78), FPCIR_4080 (A0A8H5PGK3), FPCIR_2985 (A0A8H5PKE6), FPCIR_1707 (A0A8H5PV63)
